Organism: Coniella lustricola. Proteins placed by automatic annotation (unreviewed entries).

Sub-pathway: alpha-D-mannose 1-phosphate from D-fructose 6-phosphate
Step 1 of 2: mannose-6-phosphate isomerase (EC 5.3.1.8). Genes: BD289DRAFT_338598 (A0A2T3A6T2), BD289DRAFT_366795 (A0A2T3AAF7)
  D-mannose 6-phosphate = D-fructose 6-phosphate [RHEA:12356]
Step 2 of 2: phosphomannomutase (EC 5.4.2.8). Genes: BD289DRAFT_484811 (A0A2T3A0T3), BD289DRAFT_201101 (A0A2T3ACH1)
  alpha-D-mannose 1-phosphate = D-mannose 6-phosphate [RHEA:11140]

Sub-pathway: GDP-alpha-D-mannose from alpha-D-mannose 1-phosphate (GTP route)
Step 1 of 1: mannose-1-phosphate guanylyltransferase (EC 2.7.7.13). Genes: BD289DRAFT_263202 (A0A2T3A7K1)
  alpha-D-mannose 1-phosphate + GTP + H(+) = GDP-alpha-D-mannose + diphosphate [RHEA:15229]

Pathway: GDP-alpha-D-mannose biosynthesis (nucleotide-sugar biosynthesis) in Coniella lustricola.
